A KEGG organism pathway
Organism: Cutibacterium modestum (Prokaryotes > Bacteria > Actinomycetota > Cutibacterium)
Genes are placed on KEGG's reference pathway by orthology. The organism may not use every step.

Interactions and regulation (reference wiring, genes placed by orthology):
  Key: -> activation, -| inhibition, => induced expression, =| repressed expression, --- binding, -+- dissociation, ..> indirect effect, -/- lost interaction, ... state change.
  BCB70_04245 [luxS] is linked to R-THMF (relation type not given)

Genes:
  BCB70_04245: S-ribosylhomocysteine lyase [K07173; EC 4.4.1.21]
  BCB70_02250: chorismate-binding protein [K01657; EC 4.1.3.27]
  BCB70_00220: 3-deoxy-7-phosphoheptulonate synthase [K01626; EC 2.5.1.54]
  BCB70_06025: DNA-binding response regulator [K07667]
  BCB70_05715: amino acid permease [K20265]
  BCB70_07210: long-chain fatty acid--CoA ligase [K01897; EC 6.2.1.3]
  BCB70_10375: AMP-dependent synthetase [K01897; EC 6.2.1.3]
  BCB70_05490: transcriptional regulator [K10914]
  BCB70_09615: riboflavin biosynthesis protein RibD [K11752; EC 3.5.4.26, 1.1.1.193]
  BCB70_07665: ABC transporter permease [K15581]
  BCB70_07660: peptide ABC transporter permease [K15582]
  BCB70_07655: methionine ABC transporter ATP-binding protein [K15583]
  BCB70_07650: peptide ABC transporter ATP-binding protein [K10823]
  BCB70_03055: ABC transporter substrate-binding protein [K02035]
  BCB70_05310: peptide ABC transporter substrate-binding protein [K02035]
  BCB70_03050: ABC transporter permease [K02033]
  BCB70_05305: ABC transporter permease [K02033]
  BCB70_03045: peptide ABC transporter permease [K02034]
  BCB70_05300: ABC transporter permease [K02034]
  BCB70_03040: ABC transporter ATP-binding protein [K02031]
  BCB70_05295: peptide ABC transporter ATP-binding protein [K02031]
  BCB70_03035: peptide ABC transporter ATP-binding protein [K02032]
  BCB70_06615: membrane protein insertase YidC [K03217]
  BCB70_11710: serine protease [K14645; EC 3.4.21.-]
  BCB70_08965: preprotein translocase subunit SecE [K03073]
  BCB70_00695: preprotein translocase subunit SecG [K03075]
  BCB70_09210: preprotein translocase subunit SecY [K03076]
  BCB70_02395: preprotein translocase subunit YajC [K03210]
  BCB70_03215: preprotein translocase subunit SecA [K03070; EC 7.4.2.8]
  BCB70_11255: signal recognition particle-docking protein FtsY [K03110]
  BCB70_11265: signal recognition particle protein [K03106; EC 3.6.5.4]

The pathway described above: Quorum sensing - Cutibacterium modestum
KEGG pathway prl02024
Class: Cellular Processes > Cellular community - prokaryotes
